Peptidoglycan biosynthesis in Vibrio tapetis subsp. tapetis

Class: Cell wall biogenesis. Proteins placed by automatic annotation (unreviewed entries).

Member: D-alanine--D-alanine ligase (EC 6.3.2.4). Genes: ddl (VTAP4600_B1685, A0A2N8ZN56)
  2 D-alanine + ATP = D-alanyl-D-alanine + ADP + phosphate + H(+) [RHEA:11224]
Member: glutamate racemase (EC 5.1.1.3). Genes: murI (VTAP4600_A3441, A0A2N8ZHK4)
  L-glutamate = D-glutamate [RHEA:12813]
Member: UDP-N-acetylmuramoyl-L-alanine--D-glutamate ligase (EC 6.3.2.9). Genes: murD (VTAP4600_A0237, A0A2N8Z8J7)
  UDP-N-acetyl-alpha-D-muramoyl-L-alanine + D-glutamate + ATP = UDP-N-acetyl-alpha-D-muramoyl-L-alanyl-D-glutamate + ADP + phosphate + H(+) [RHEA:16429]
Member: UDP-N-acetylglucosamine 1-carboxyvinyltransferase (EC 2.5.1.7). Genes: murA (VTAP4600_A2672, A0A2N8ZFK8)
  phosphoenolpyruvate + UDP-N-acetyl-alpha-D-glucosamine = UDP-N-acetyl-3-O-(1-carboxyvinyl)-alpha-D-glucosamine + phosphate [RHEA:18681]
Member: UDP-N-acetylmuramate--L-alanine ligase (EC 6.3.2.8). Genes: murC (VTAP4600_A0240, A0A2N8Z8H2)
  UDP-N-acetyl-alpha-D-muramate + L-alanine + ATP = UDP-N-acetyl-alpha-D-muramoyl-L-alanine + ADP + phosphate + H(+) [RHEA:23372]
Member: UDP-N-acetylmuramoyl-L-alanyl-D-glutamate--2,6-diaminopimelate ligase (EC 6.3.2.13). Genes: murE (VTAP4600_A0234, A0A2N8Z8M9)
  UDP-N-acetyl-alpha-D-muramoyl-L-alanyl-D-glutamate + meso-2,6-diaminopimelate + ATP = UDP-N-acetyl-alpha-D-muramoyl-L-alanyl-gamma-D-glutamyl-meso-2,6-diaminopimelate + ADP + phosphate + H(+) [RHEA:23676]
Member: peptidoglycan glycosyltransferase (EC 2.4.99.28). Genes: ftsW (VTAP4600_A0238, A0A2N8Z8J6), mrcB (VTAP4600_A0275, A0A2N8Z8L5), mrdB (VTAP4600_A1436, A0A2N8ZBX6), mrcA (VTAP4600_A2971, A0A2N8ZGA9)
  [GlcNAc-(1->4)-Mur2Ac(oyl-L-Ala-gamma-D-Glu-L-Lys-D-Ala-D-Ala)](n)-di-trans,octa-cis-undecaprenyl diphosphate + beta-D-GlcNAc-(1->4)-Mur2Ac(oyl-L-Ala-gamma-D-Glu-L-Lys-D-Ala-D-Ala)-di-trans,octa-cis-undecaprenyl diphosphate = [GlcNAc-(1->4)-Mur2Ac(oyl-L-Ala-gamma-D-Glu-L-Lys-D-Ala-D-Ala)](n+1)-di-trans,octa-cis-undecaprenyl diphosphate + di-trans,octa-cis-undecaprenyl diphosphate + H(+) [RHEA:23708]
Member: UDP-N-acetylmuramoyl-tripeptide--D-alanyl-D-alanine ligase (EC 6.3.2.10). Genes: murF (VTAP4600_A0235, A0A2N8Z8I1)
  D-alanyl-D-alanine + UDP-N-acetyl-alpha-D-muramoyl-L-alanyl-gamma-D-glutamyl-meso-2,6-diaminopimelate + ATP = UDP-N-acetyl-alpha-D-muramoyl-L-alanyl-gamma-D-glutamyl-meso-2,6-diaminopimeloyl-D-alanyl-D-alanine + ADP + phosphate + H(+) [RHEA:28374]
Member: phospho-N-acetylmuramoyl-pentapeptide-transferase (EC 2.7.8.13). Genes: mraY (VTAP4600_A0236, A0A2N8Z8H7)
  UDP-N-acetyl-alpha-D-muramoyl-L-alanyl-gamma-D-glutamyl-meso-2,6-diaminopimeloyl-D-alanyl-D-alanine + di-trans,octa-cis-undecaprenyl phosphate = di-trans,octa-cis-undecaprenyl diphospho-N-acetyl-alpha-D-muramoyl-L-alanyl-D-glutamyl-meso-2,6-diaminopimeloyl-D-alanyl-D-alanine + UMP [RHEA:28386]
Member: undecaprenyldiphospho-muramoylpentapeptide beta-N-acetylglucosaminyltransferase (EC 2.4.1.227). Genes: murG (VTAP4600_A0239, A0A2N8Z8G2)
  di-trans,octa-cis-undecaprenyl diphospho-N-acetyl-alpha-D-muramoyl-L-alanyl-D-glutamyl-meso-2,6-diaminopimeloyl-D-alanyl-D-alanine + UDP-N-acetyl-alpha-D-glucosamine = di-trans,octa-cis-undecaprenyl diphospho-[N-acetyl-alpha-D-glucosaminyl-(1->4)]-N-acetyl-alpha-D-muramoyl-L-alanyl-D-glutamyl-meso-2,6-diaminopimeloyl-D-alanyl-D-alanine + UDP + H(+) [RHEA:31227]
Other members. Genes: ftsI (VTAP4600_A0233, A0A2N8Z8J2), VTAP4600_A0348 (A0A2N8Z8V8), mrdA (VTAP4600_A1435, A0A2N8ZBY0), dacA (VTAP4600_A1438, A0A2N8ZBY9), murJ (VTAP4600_A2562, A0A2N8ZF97), VTAP4600_B0263 (A0A2N8ZIY1), ycfS (VTAP4600_B0920, A0A2N8ZKU2)
